MapMan bin: RNA processing > pre-mRNA splicing > spliceosome-associated non-snRNP MOS4-associated complex (MAC) > core components > component CDC5/MAC1
Species: Malus domestica
Database: MapMan bin assignment (PLAZA 5.0)
Identifier: 16.2.5.1.2
Parent bin: RNA processing > pre-mRNA splicing > spliceosome-associated non-snRNP MOS4-associated complex (MAC) > core components

Genes assigned to this bin (2):
- MD04G1229500
- MD12G1246400
